Nitrate reduction (assimilation) in Pseudoduganella rivuli

Class: Nitrogen metabolism. Proteins placed by automatic annotation (unreviewed entries).

Other members. Genes: nirB (GJ700_17340, A0A7X2IP82)
